MapMan bin: Cytoskeleton organisation > nuclear dynamics > nuclear shape determination > regulatory factor (NEAP)
Species: Quercus lobata
Database: MapMan bin assignment (PLAZA 5.0)
Identifier: 20.4.3.3
Parent bin: Cytoskeleton organisation > nuclear dynamics > nuclear shape determination

Genes assigned to this bin (2):
- QL03p010471
- QL03p010236
